Organism: Vreelandella nanhaiensis. Proteins placed by automatic annotation (unreviewed entries).

Sub-pathway: glutathione from L-cysteine and L-glutamate
Step 1 of 2: glutamate--cysteine ligase (EC 6.3.2.2). Genes: gshA (ELY38_08110, A0A433KRH2)
  L-cysteine + L-glutamate + ATP = gamma-L-glutamyl-L-cysteine + ADP + phosphate + H(+) [RHEA:13285]
Step 2 of 2: glutathione synthase (EC 6.3.2.3). Genes: gshB (ELY38_10335, A0A433KN74)
  gamma-L-glutamyl-L-cysteine + glycine + ATP = glutathione + ADP + phosphate + H(+) [RHEA:13557]

Pathway: glutathione biosynthesis (sulfur metabolism) in Vreelandella nanhaiensis.
